# Adamts12
Organism: Rattus norvegicus (translated from human by orthology)
Identifier: D3ZTJ3

Regulation collected from pathway and interaction resources:
- A0A0G2JSI8 regulates transcription of Adamts12 [HTRIdb; PMID 20610535]
- Binding partners, no direction known: Comp [HINT, IntAct; PMID 16611630, 18485748]